Organism: Flavobacterium fluviale. Proteins placed by automatic annotation (unreviewed entries).

Sub-pathway: glycine from L-serine
Step 1 of 1: glycine hydroxymethyltransferase (EC 2.1.2.1). Genes: glyA (HYN86_12950, A0A344LYR4)
  (6R)-5,10-methylene-5,6,7,8-tetrahydrofolate + glycine + H2O = (6S)-5,6,7,8-tetrahydrofolate + L-serine [RHEA:15481]

Pathway: glycine biosynthesis (amino-acid biosynthesis) in Flavobacterium fluviale.
